AGORA2 Blautia obeum ATCC 29174: Vitamin B2 metabolism
Organism: Blautia obeum ATCC 29174
10 reactions and 10 genes.

1. 3,4-Dihydroxy-2-butanone-4-phosphate synthase, EC 4.1.99.12
   D-ribulose 5-phosphate(2-) -> 3,4-dihydroxy-2-butanone 4-phosphate + Formate + H+  (cytosol)
   Genes: g.1354.peg.1608 and g.1354.peg.1608
   MetaNetX MNXR26412

2. riboflavin synthase, EC 2.5.1.9
   4-(1-D-Ribitylamino)-5-aminouracil + 3,4-dihydroxy-2-butanone 4-phosphate -> 6,7-Dimethyl-8-(1-D-ribityl)lumazine + 2 H2O + phosphate  (cytosol)
   Genes: g.1354.peg.1488
   MetaNetX MNXR82301

3. riboflavin synthase, EC 2.5.1.9
   2 6,7-Dimethyl-8-(1-D-ribityl)lumazine -> 4-(1-D-Ribitylamino)-5-aminouracil + Riboflavin  (cytosol)
   Genes: g.1354.peg.1146
   MetaNetX MNXR84099

4. Riboflavin Kinase, EC 2.7.1.26
   ATP + Riboflavin -> ADP + FMN + H+  (cytosol)
   Genes: g.1354.peg.993 and g.1354.peg.993
   KEGG R00549; MetaNetX MNXR103429

5. FMN Adenylyltransferase, EC 2.7.7.2
   ATP + FMN + H+ -> FAD + Diphosphate  (cytosol)
   Genes: g.1354.peg.993 and g.1354.peg.993
   Rhea 17240; KEGG R00161; MetaNetX MNXR95501

6. GTP cyclohydrolase II, EC 3.5.4.25
   GTP + 3 H2O -> 2,5-Diamino-6-hydroxy-4-(5-phosphoribosylamino)-pyrimidine + Formate + 2 H+ + Diphosphate  (cytosol)
   Genes: g.1354.peg.1608
   MetaNetX MNXR2835

7. diaminohydroxyphosphoribosylaminopyrimidine deaminase, EC 3.5.4.26
   2,5-Diamino-6-hydroxy-4-(5-phosphoribosylamino)-pyrimidine + H2O + H+ -> 5-Amino-6-(5-phosphoribosylamino)uracil + Ammonium  (cytosol)
   Genes: (g.1354.peg.1491 and g.1354.peg.1491) or g.1354.peg.454
   MetaNetX MNXR82287

8. 5-amino-6-(5-phosphoribosylamino)uracil reductase, EC 1.1.1.193
   5-Amino-6-(5-phosphoribosylamino)uracil + H+ + NADPH -> 5-Amino-6-(5-phosphoribitylamino)uracil + NADP+  (cytosol)
   Genes: g.1354.peg.1491 or g.1354.peg.1491
   MetaNetX MNXR745

9. GTP diphosphokinase, EC 2.7.6.5
   ATP + GTP -> AMP + Guanosine 3-diphosphate 5-triphosphate + H+  (cytosol)
   Genes: g.1354.peg.1229 or (g.1354.peg.2059 or g.1354.peg.44)
   MetaNetX MNXR69192

10. 5-Nucleotidase (dTMP), EC 3.1.3.35, 3.1.3.5, 3.1.3.89
   H2O + NMN -> phosphate + N-Ribosylnicotinamide  (cytosol)
   Genes: g.1354.peg.1063
   MetaNetX MNXR15016